S-adenosylmethioninamine biosynthesis in Rufibacter latericius

Class: Amine and polyamine biosynthesis. Proteins placed by automatic annotation (unreviewed entries).

Sub-pathway: S-adenosylmethioninamine from S-adenosyl-L-methionine
Step 1 of 1: adenosylmethionine decarboxylase (EC 4.1.1.50). Genes: speE (EFB08_16405, A0A3M9MHH3)
  S-adenosyl-L-methionine + H(+) = S-adenosyl 3-(methylsulfanyl)propylamine + CO2 [RHEA:15981]
